Peptide metabolism in Rhizobium giardinii bv giardinii H152
Subsystem of AGORA2 Rhizobium giardinii bv giardinii H152, a genome-scale metabolic model of Rhizobium giardinii bv giardinii H152, version 2.01. It holds 18 reactions and 6 genes.

reaction | equation | compartment | EC | gene rule | PMID
ALAASP1c: Hydrolysis of L-alanyl-L-aspartate | L-alanyl-L-aspartate + Water <-> L-alanine + L-aspartate | cytosol | 3.4.11.23 | (A3AY_RS0108530 or A3AY_RS0117020) or A3AY_RS0119625 or A3AY_RS0131210 or A3AY_RS0127305 or A3AY_RS0100735 | -
ALAGLN1c: Hydrolysis of L-alanyl-L-glutamine | L-alanyl-L-glutamine + Water <-> L-alanine + L-glutamine | cytosol | 3.4.11.23 | (A3AY_RS0108530 or A3AY_RS0117020) or A3AY_RS0119625 or A3AY_RS0131210 or A3AY_RS0127305 or A3AY_RS0100735 | -
ALAGLU1c: Hydrolysis of L-alanyl-L-glutamate | L-alanyl-L-glutamate + Water <-> L-alanine + L-glutamate | cytosol | 3.4.11.23 | (A3AY_RS0117020 or A3AY_RS0108530) or A3AY_RS0119625 or A3AY_RS0131210 or A3AY_RS0127305 or A3AY_RS0100735 | -
ALAGLY1c: Hydrolysis of L-alanylglycine | L-alanylglycine + Water <-> L-alanine + Glycine | cytosol | 3.4.11.23 | (A3AY_RS0108530 or A3AY_RS0117020) or A3AY_RS0119625 or A3AY_RS0131210 or A3AY_RS0127305 or A3AY_RS0100735 | -
ALAHIS1c: Hydrolysis of L-alanyl-L-histidine | L-alanyl-L-histidine + Water <-> L-alanine + L-histidine | cytosol | 3.4.11.23 | (A3AY_RS0117020 or A3AY_RS0108530) or A3AY_RS0119625 or A3AY_RS0131210 or A3AY_RS0127305 or A3AY_RS0100735 | -
ALALEU1c: Hydrolysis of L-alanyl-L-leucine | L-alanyl-L-leucine + Water <-> L-alanine + L-leucine | cytosol | 3.4.11.23 | (A3AY_RS0117020 or A3AY_RS0108530) or A3AY_RS0119625 or A3AY_RS0131210 or A3AY_RS0127305 or A3AY_RS0100735 | -
ALATHR1c: Hydrolysis of L-alanyl-L-threonine | L-alanyl-L-threonine + Water <-> L-alanine + L-threonine | cytosol | 3.4.11.23 | (A3AY_RS0108530 or A3AY_RS0117020) or A3AY_RS0119625 or A3AY_RS0131210 or A3AY_RS0127305 or A3AY_RS0100735 | -
METALA1c: Hydrolysis of L-methionyl-L-alanine | Water + L-methionyl-L-alanine <-> L-alanine + L-methionine | cytosol | 3.4.11.23 | (A3AY_RS0108530 or A3AY_RS0117020) or A3AY_RS0119625 or A3AY_RS0131210 or A3AY_RS0127305 or A3AY_RS0100735 | -
GLYMET1c: Hydrolysis of Glycyl-L-methionine | Glycyl-L-methionine + Water <-> Glycine + L-methionine | cytosol | 3.4.11.23 | (A3AY_RS0117020 or A3AY_RS0108530) or A3AY_RS0119625 or A3AY_RS0131210 or A3AY_RS0127305 or A3AY_RS0100735 | -
GLYASN1c: Hydrolysis of Glycyl-L-asparagine | Glycyl-L-asparagine + Water <-> L-asparagine + Glycine | cytosol | 3.4.11.23 | (A3AY_RS0108530 or A3AY_RS0117020) or A3AY_RS0119625 or A3AY_RS0131210 or A3AY_RS0127305 or A3AY_RS0100735 | -
GLYASP1c: Hydrolysis of Glycyl-L-aspartate | Glycyl-L-aspartate + Water <-> L-aspartate + Glycine | cytosol | 3.4.11.23 | (A3AY_RS0117020 or A3AY_RS0108530) or A3AY_RS0119625 or A3AY_RS0131210 or A3AY_RS0127305 or A3AY_RS0100735 | -
GLYGLN1c: Hydrolysis of Glycyl-L-glutamine | Glycyl-L-glutamine + Water <-> L-glutamine + Glycine | cytosol | 3.4.11.23 | (A3AY_RS0108530 or A3AY_RS0117020) or A3AY_RS0119625 or A3AY_RS0131210 or A3AY_RS0127305 or A3AY_RS0100735 | -
GLYGLU1c: Hydrolysis of Glycyl-L-glutamate | Glycyl-L-glutamate + Water <-> L-glutamate + Glycine | cytosol | 3.4.11.23 | (A3AY_RS0117020 or A3AY_RS0108530) or A3AY_RS0119625 or A3AY_RS0131210 or A3AY_RS0127305 or A3AY_RS0100735 | -
GLYLEUHYDROc: Hydrolysis of Glycylleucine | Glycylleucine + Water <-> Glycine + L-leucine | cytosol | 3.4.11.2 | (A3AY_RS0108530 or A3AY_RS0117020) or A3AY_RS0119625 or A3AY_RS0131210 or A3AY_RS0127305 or A3AY_RS0100735 | -
GLYPHEHYc: Hydrolysis of Glycylphenylalanine | Glycylphenylalanine + Water <-> Glycine + L-phenylalanine | cytosol | 3.4.11.2 | (A3AY_RS0108530 or A3AY_RS0117020) or A3AY_RS0119625 or A3AY_RS0131210 or A3AY_RS0127305 or A3AY_RS0100735 | -
GLYPROPRO1c: Hydrolysis of Prolylglycine | Glycylproline + Water <-> Glycine + L-proline | cytosol | 3.4.13.18 | (A3AY_RS0117020 or A3AY_RS0108530) or A3AY_RS0119625 or A3AY_RS0131210 or A3AY_RS0127305 or A3AY_RS0100735 | -
GLYTYR1c: Hydrolysis of Glycyl-L-tyrosine | Glycyl-L-tyrosine + Water <-> Glycine + L-tyrosine | cytosol | 3.4.11.23 | (A3AY_RS0108530 or A3AY_RS0117020) or A3AY_RS0119625 or A3AY_RS0131210 or A3AY_RS0127305 or A3AY_RS0100735 | -
AMPTASEGC: Gly-Cys aminopeptidase | Gly-Cys + Water -> L-cysteine + Glycine | cytosol | - | (A3AY_RS0108530 or A3AY_RS0117020) or A3AY_RS0119625 or A3AY_RS0131210 or A3AY_RS0127305 or A3AY_RS0100735 | -